Organism: Amycolatopsis acidicola. Proteins placed by automatic annotation (unreviewed entries).

Member: anhydro-N-acetylmuramic acid kinase (EC 2.7.1.170). Genes: anmK (FPZ12_037245, A0A5N0UNL6)
  1,6-anhydro-N-acetyl-beta-muramate + ATP + H2O = N-acetyl-D-muramate 6-phosphate + ADP + H(+) [RHEA:24952]

Pathway: peptidoglycan recycling (cell wall biogenesis) in Amycolatopsis acidicola.
